One subsystem of 2792979.8 (emmamglass/bacterialvaginosis_interactions), a genome-scale metabolic model of Gardnerella swidsinskii: 5 reactions and 4 genes.
The model file names no subsystems; reactions are grouped by the subsystem or pathway that their identifiers have in BiGG, VMH, KEGG or MetaCyc, so a group may be only a fragment of its pathway.
Identifiers like mtv:RVBD_0781 are KEGG genes, often of other species, which seem to stand in for this genome's matching genes.

- O2 + L-Dopa => 4-(L-Alanin-3-yl)-2-hydroxy-cis,cis-muconate 6-semialdehyde + H+ in the cytosol. 3,4-Dihydroxy-L-Phenylalanine:Oxygen 4,5-Oxidoreductase (Recyclizing) (EC 1.13.11.-, 1.13.11.29), encoded by mtv:RVBD_0781.
- 3,4-Dihydroxymandelaldehyde + NADH + H+ <=> 3,4-Dihydroxyphenylethyleneglycol + NAD in the cytosol. 3,4-Dihydroxyphenylglycolaldehyde Reductase (EC 1.1.1.1), encoded by gva:HMPREF0424_0254.
- p-hydroxyphenylpyruvate => 4-Hydroxy-enol-phenylpyruvate in the cytosol. 3-(4-Hydroxyphenyl)pyruvate keto-enol-isomerase (EC 5.3.2.1), encoded by pmf:P9303_17651.
- 5-Carboxy-2-oxohept-3-enedioate + H+ => 2-Hydroxyhepta-2,4-dienedioate + CO2 in the cytosol. 5-Oxopent-3-ene-1,2,5-tricarboxylate carboxy-lyase (EC 4.1.1.68), encoded by aad:TC41_0457.
- 2-Oxohept-3-enedioate <=> 2-Hydroxyhepta-2,4-dienedioate in the cytosol. rxn02885 (EC 5.3.2.M1, 5.3.3.-), encoded by aad:TC41_0457.

Subsystem: Tyrosine metabolism